Pinene, camphor and geraniol degradation - Ancylobacter sp. TS-1
KEGG pathway anc00907
Organism: Ancylobacter sp. TS-1 (Prokaryotes > Bacteria > Alphaproteobacteria > Ancylobacter)
The steps and any description are KEGG's general ones. This genome's genes are matched to them by orthology.
Class: Metabolism > Metabolism of terpenoids and polyketides

## Reactions
* 3-Hydroxy-3-(4-methylpent-3-en-1-yl)glutaryl-CoA => 7-Methyl-3-oxo-6-octenoyl-CoA. 3-Hydroxy-3-(4-methylpent-3-en-1-yl)glutaryl-CoA <=> 7-Methyl-3-oxo-6-octenoyl-CoA + Acetate (R08090, EC 4.1.3.4). Catalysed by hydroxymethylglutaryl-CoA lyase: GBB76_10920.
* (2E)-5-Methylhexa-2,4-dienoyl-CoA => 3-Hydroxy-5-methylhex-4-enoyl-CoA. (2E)-5-Methylhexa-2,4-dienoyl-CoA + H2O <=> 3-Hydroxy-5-methylhex-4-enoyl-CoA (R08093, EC 4.2.1.17). Catalysed by enoyl-CoA hydratase: GBB76_00015.
* cis-2-Methyl-5-isopropylhexa-2,5-dienoyl-CoA => 3-Hydroxy-2,6-dimethyl-5-methylene-heptanoyl-CoA. cis-2-Methyl-5-isopropylhexa-2,5-dienoyl-CoA + H2O <=> 3-Hydroxy-2,6-dimethyl-5-methylene-heptanoyl-CoA (R06411, EC 4.2.1.17). Catalysed by enoyl-CoA hydratase: GBB76_00015.
* trans-2-Methyl-5-isopropylhexa-2,5-dienoyl-CoA => 3-Hydroxy-2,6-dimethyl-5-methylene-heptanoyl-CoA. trans-2-Methyl-5-isopropylhexa-2,5-dienoyl-CoA + H2O <=> 3-Hydroxy-2,6-dimethyl-5-methylene-heptanoyl-CoA (R06412, EC 4.2.1.17). Catalysed by enoyl-CoA hydratase: GBB76_00015.

## Compounds on the reference map, across all species
Acetyl-CoA; 2-Methylpropanoyl-CoA; (+)-Camphor; (-)-Camphor; 3-(4-Methylpent-3-en-1-yl)pent-2-enedioyl-CoA; Geranial; Geraniol; Geranoyl-CoA; alpha-Pinene-oxide; 5-Oxo-1,2-campholide; (+)-Bornane-2,5-dione; 3-Methylcrotonyl-CoA; (+)-exo-5-Hydroxycamphor; (Z)-2-Methyl-5-isopropylhexa-2,5-dienal; 3-Hydroxy-3-(4-methylpent-3-en-1-yl)glutaryl-CoA; [(1R)-2,2,3-Trimethyl-5-oxocyclopent-3-enyl]acetyl-CoA; cis-Citral; (R)-(+)-Citronellal; beta-Citronellol; Nerol; alpha-Pinene; Pinocarvone; (S)-(-)-Citronellal; (-)-Citronellol; Myrtenol; Myrtenal; Myrtenic acid; Pinocarveol; trans-2-Methyl-5-isopropylhexa-2,5-dienal; trans-2-Methyl-5-isopropylhexa-2,5-dienoic acid; cis-2-Methyl-5-isopropylhexa-2,5-dienoic acid; trans-2-Methyl-5-isopropylhexa-2,5-dienoyl-CoA; cis-2-Methyl-5-isopropylhexa-2,5-dienoyl-CoA; 3-Hydroxy-2,6-dimethyl-5-methylene-heptanoyl-CoA; 2,6-Dimethyl-5-methylene-3-oxo-heptanoyl-CoA; 3-Isopropylbut-3-enoyl-CoA; 3-Isopropyl-3-butenoic acid; Geranic acid; Citronellate; Citronellyl-CoA; trans-Geranyl-CoA; 7-Methyl-3-oxo-6-octenoyl-CoA; (2E)-5-Methylhexa-2,4-dienoyl-CoA; 3-Hydroxy-5-methylhex-4-enoyl-CoA; 5-Methylhex-4-enoyl-CoA; 5-Methyl-3-oxo-4-hexenoyl-CoA; [(1R)-2,2,3-Trimethyl-5-oxocyclopent-3-enyl]acetate; Bornane-2,6-dione; [(2R)-3,3,4-Trimethyl-6-oxo-3,6-dihydro-1H-pyran-2-yl]acetyl-CoA; (+)-6-exo-Hydroxycamphor; (+)-6-endo-Hydroxycamphor; [(1S)-4-Hydroxy-2,2,3-trimethylcyclopent-3-enyl]acetate; (-)-Bornane-2,5-dione; (-)-5-Oxo-1,2-campholide; (-)-3-exo-Hydroxycamphor

## Related pathways
* Valine, leucine and isoleucine degradation; Limonene degradation
